Organism: Wenxinia marina DSM 24838. Proteins placed by automatic annotation (unreviewed entries).

Sub-pathway: succinyl-CoA from propanoyl-CoA
Step 1 of 3: propionyl-CoA carboxylase (EC 6.4.1.3). Genes: Wenmar_02950 (A0A0D0Q2E3)
  propanoyl-CoA + hydrogencarbonate + ATP = (S)-methylmalonyl-CoA + ADP + phosphate + H(+) [RHEA:23720]
  butanoyl-CoA + hydrogencarbonate + ATP = (2S)-ethylmalonyl-CoA + ADP + phosphate + H(+) [RHEA:59520]

Pathway: propanoyl-CoA degradation (metabolic intermediate metabolism) in Wenxinia marina DSM 24838.
